Photobacterium_phosphoreum_S19_bc15_testmultiplegenomes (TheMEMOLab/SalmonMicrobialGenomeAtlas_SMGA): Citric acid cycle
Organism: Photobacterium phosphoreum
18 reactions and 21 genes.

- Citrate ⇌ cis-Aconitate + H2O in the cytosol. aconitase (half-reaction A, Citrate hydro-lyase) (EC 4.2.1.3), encoded by Photobacterium_phosphoreum_S19_bc15__testmultiplegenomes.RAST.CDS.737.
- cis-Aconitate + H2O ⇌ Isocitrate in the cytosol. aconitase (half-reaction B, Isocitrate hydro-lyase) (EC 4.2.1.3), encoded by Photobacterium_phosphoreum_S19_bc15__testmultiplegenomes.RAST.CDS.737.
- Isocitrate → glyoxylate + Succinate in the cytosol. Isocitrate lyase (EC 4.1.3.1), encoded by Photobacterium_phosphoreum_S19_bc15__testmultiplegenomes.RAST.CDS.2791.
- FAD + Succinate ⇌ FADH2 + Fumarate in the cytosol. succinate dehydrogenase (EC 1.3.5.1), encoded by Photobacterium_phosphoreum_S19_bc15__testmultiplegenomes.RAST.CDS.2493 or Photobacterium_phosphoreum_S19_bc15__testmultiplegenomes.RAST.CDS.2494 or Photobacterium_phosphoreum_S19_bc15__testmultiplegenomes.RAST.CDS.126 or Photobacterium_phosphoreum_S19_bc15__testmultiplegenomes.RAST.CDS.127.
- Fumarate + Menaquinol 8 → Menaquinone 8 + Succinate in the cytosol. fumarate reductase, encoded by Photobacterium_phosphoreum_S19_bc15__testmultiplegenomes.RAST.CDS.126 and Photobacterium_phosphoreum_S19_bc15__testmultiplegenomes.RAST.CDS.127 and Photobacterium_phosphoreum_S19_bc15__testmultiplegenomes.RAST.CDS.2493 and Photobacterium_phosphoreum_S19_bc15__testmultiplegenomes.RAST.CDS.2494.
- Ubiquinone-8 + Succinate → Fumarate + Ubiquinol-8 in the cytosol. succinate dehydrogenase (irreversible), encoded by Photobacterium_phosphoreum_S19_bc15__testmultiplegenomes.RAST.CDS.124 or (Photobacterium_phosphoreum_S19_bc15__testmultiplegenomes.RAST.CDS.126 and Photobacterium_phosphoreum_S19_bc15__testmultiplegenomes.RAST.CDS.2494 and Photobacterium_phosphoreum_S19_bc15__testmultiplegenomes.RAST.CDS.2493 and Photobacterium_phosphoreum_S19_bc15__testmultiplegenomes.RAST.CDS.127) or Photobacterium_phosphoreum_S19_bc15__testmultiplegenomes.RAST.CDS.2491 or Photobacterium_phosphoreum_S19_bc15__testmultiplegenomes.RAST.CDS.2492 or Photobacterium_phosphoreum_S19_bc15__testmultiplegenomes.RAST.CDS.125.
- 2-Demethylmenaquinol 8 + Fumarate → 2-Demethylmenaquinone 8 + Succinate in the cytosol. fumarate reductase (EC 1.3.99.1), encoded by Photobacterium_phosphoreum_S19_bc15__testmultiplegenomes.RAST.CDS.2494 and Photobacterium_phosphoreum_S19_bc15__testmultiplegenomes.RAST.CDS.2493 and Photobacterium_phosphoreum_S19_bc15__testmultiplegenomes.RAST.CDS.127 and Photobacterium_phosphoreum_S19_bc15__testmultiplegenomes.RAST.CDS.126.
- ATP + CoA + Succinate ⇌ ADP + phosphate + Succinyl-CoA in the cytosol. succinyl-CoA synthetase (ADP-forming) (EC 6.2.1.5), encoded by Photobacterium_phosphoreum_S19_bc15__testmultiplegenomes.RAST.CDS.2487 and Photobacterium_phosphoreum_S19_bc15__testmultiplegenomes.RAST.CDS.2488.
- dihydrolipoamide + Succinyl-CoA → S-Succinyldihydrolipoamide + CoA in the cytosol. succinyl-CoA:enzyme N6-(dihydrolipoyl)lysine S-succinyltransferase, irreversible, encoded by Photobacterium_phosphoreum_S19_bc15__testmultiplegenomes.RAST.CDS.2489.
- 3-Carboxy-1-hydroxypropyl-ThPP + lipoamide ⇌ S-Succinyldihydrolipoamide + Thiamine diphosphate in the cytosol. 3-Carboxy-1-hydroxypropyl-ThPP:lipoamide, encoded by Photobacterium_phosphoreum_S19_bc15__testmultiplegenomes.RAST.CDS.2490.
- 2-Oxoglutarate + H+ + Thiamine diphosphate → 3-Carboxy-1-hydroxypropyl-ThPP + CO2 in the cytosol. 2-oxoglutarate dehydrogenase, encoded by Photobacterium_phosphoreum_S19_bc15__testmultiplegenomes.RAST.CDS.2490.
- Fumarate + Ubiquinol-8 → Ubiquinone-8 + Succinate in the cytosol. fumarate reductase, no gene assigned.
- Fumarate + H2O ⇌ L-malate in the cytosol. Fumarase (EC 4.2.1.2), encoded by Photobacterium_phosphoreum_S19_bc15__testmultiplegenomes.RAST.CDS.3193 or Photobacterium_phosphoreum_S19_bc15__testmultiplegenomes.RAST.CDS.2309.
- L-malate + NAD+ ⇌ H+ + NADH + Oxaloacetate in the cytosol. Malate Dehydrogenase (EC 1.1.1.299, 1.1.1.37), encoded by Photobacterium_phosphoreum_S19_bc15__testmultiplegenomes.RAST.CDS.53.
- Citrate + CoA + H+ ⇌ Acetyl-CoA + H2O + Oxaloacetate in the cytosol. Oxaloacetate synthase, reversible, encoded by Photobacterium_phosphoreum_S19_bc15__testmultiplegenomes.RAST.CDS.2496.
- ATP + Oxaloacetate → ADP + CO2 + Phosphoenolpyruvate in the cytosol. phosphoenolpyruvate carboxykinase (EC 4.1.1.49), encoded by Photobacterium_phosphoreum_S19_bc15__testmultiplegenomes.RAST.CDS.221.
- L-malate + NAD+ → CO2 + NADH + Pyruvate in the cytosol. malic enzyme (NAD) (EC 1.1.1.38, 1.1.1.39), encoded by Photobacterium_phosphoreum_S19_bc15__testmultiplegenomes.RAST.CDS.3580 or Photobacterium_phosphoreum_S19_bc15__testmultiplegenomes.RAST.CDS.2011.
- FADH2 + Ubiquinone-8 ⇌ FAD + Ubiquinol-8 in the cytosol. succinate dehyrdogenase, encoded by Photobacterium_phosphoreum_S19_bc15__testmultiplegenomes.RAST.CDS.2494 or Photobacterium_phosphoreum_S19_bc15__testmultiplegenomes.RAST.CDS.2493.